Organism: Capsella rubella

Inferred computationally, by protein orthology, from the curated rice pathway; names of forms and residue numbers follow that pathway's proteins.

Steps in order:

Reaction 1: Binding of RFC
RNA primer:origin duplex:DNA primer + RFC heteropentamer → RFC heteropentamer:RNA primer:DNA primer:origin duplex
Takes place in: nucleoplasm
Where:
  RNA primer:origin duplex:DNA primer = complex of DNA primer, RNA primer:origin duplex:DNA polymerase alpha:primase complex
  RNA primer:origin duplex:DNA polymerase alpha:primase complex = complex of RNA primer, origin of replication, DNA polymerase alpha:primase
  DNA polymerase alpha:primase = complex of Homologues of POLA1, Ghost homologue of POLA2, Ghost homologue of POLA3, Ghost homologue of POLA4
  Homologues of POLA1 = any of Carubv10025741m, Carubv10027878m
  RFC heteropentamer = complex of Carubv10000156m, Carubv10010906m, Carubv10020461m, Carubv10020535m, Carubv10001283m
  RFC heteropentamer:RNA primer:DNA primer:origin duplex = complex of RFC heteropentamer, RNA primer:origin duplex:DNA primer
Follows, from another pathway: Synthesis of 20 nucelotide primer at origin
Leads to: step 2

Reaction 2: Formation of sliding clamp
RFC heteropentamer:RNA primer:DNA primer:origin duplex + PCNA homotrimer + ATP → ADP + RFC heteropentamer:RNA primer:DNA primer:origin duplex:PCNA homotrimer
Takes place in: nucleoplasm
Where:
  PCNA homotrimer = complex of 3 Homologues of PCNA
  Homologues of PCNA = any of Carubv10025581m, Carubv10023862m
  RFC heteropentamer:RNA primer:DNA primer:origin duplex:PCNA homotrimer = complex of RFC heteropentamer, RNA primer:origin duplex:DNA primer, PCNA homotrimer
Leads to: step 3

Reaction 3: Dissociation of RFC after sliding clamp formation
RFC heteropentamer:RNA primer:DNA primer:origin duplex:PCNA homotrimer → RFC heteropentamer + RNA primer:DNA primer:origin duplex:PCNA homotrimer
Takes place in: nucleoplasm
Where:
  RNA primer:DNA primer:origin duplex:PCNA homotrimer = complex of RNA primer:origin duplex:DNA primer, PCNA homotrimer
Leads to: step 4

Reaction 4: Formation of Processive complex
RNA primer:DNA primer:origin duplex:PCNA homotrimer + DNA polymerase delta tetramer → Processive complex
Takes place in: nucleoplasm
Where:
  DNA polymerase delta tetramer = complex of Carubv10028313m, Carubv10023232m, Ghost homologue of POLD3, Ghost homologue of POLD4
  Processive complex = complex of DNA polymerase delta tetramer, RNA primer:DNA primer:origin duplex:PCNA homotrimer
Leads on, in another pathway, to: Formation of Okazaki fragments

Genes (11): Carubv10000156m, Carubv10001283m, Carubv10010906m, Carubv10020461m, Carubv10020535m, Carubv10023232m, Carubv10023862m, Carubv10025581m, Carubv10025741m, Carubv10027878m, Carubv10028313m

Name of the pathway: Leading strand synthesis
Plant Reactome R-CRU-9675815

Part of: DNA strand Elongation